A KEGG organism pathway
Organism: Parabacteroides absconsus (Prokaryotes > Bacteria > Bacteroidota > Parabacteroides)
Derived from the reference map by orthology, which does not show that the pathway is active here.
Only part of this genome's gene assignments is listed here.

Reactions
  Enzyme N6-(dihydrolipoyl)lysine => Enzyme N6-(lipoyl)lysine. Enzyme N6-(dihydrolipoyl)lysine + NAD+ <=> Enzyme N6-(lipoyl)lysine + NADH + H+ (R07618, EC 1.8.1.4). Catalysed by dihydrolipoyl dehydrogenase: lpdA (NEE14_011455).

This pathway is Lysine degradation - Parabacteroides absconsus.
KEGG pathway pabc00310
Class: Metabolism > Amino acid metabolism
